MapMan bin: Cytoskeleton organisation > actin and tubulin folding > post-CCT Tubulin folding pathway > TFC tubulin folding cofactors
Species: Gossypium hirsutum
Database: MapMan bin assignment (PLAZA 5.0)
Identifier: 20.3.3.1
Parent bin: Cytoskeleton organisation > actin and tubulin folding > post-CCT Tubulin folding pathway
Child terms with annotated genes: Cytoskeleton organisation > actin and tubulin folding > post-CCT Tubulin folding pathway > TFC tubulin folding cofactors > cofactor (TFC-A) (2); Cytoskeleton organisation > actin and tubulin folding > post-CCT Tubulin folding pathway > TFC tubulin folding cofactors > cofactor (TFC-B) (4); Cytoskeleton organisation > actin and tubulin folding > post-CCT Tubulin folding pathway > TFC tubulin folding cofactors > cofactor (TFC-C) (2); Cytoskeleton organisation > actin and tubulin folding > post-CCT Tubulin folding pathway > TFC tubulin folding cofactors > cofactor (TFC-D) (2); Cytoskeleton organisation > actin and tubulin folding > post-CCT Tubulin folding pathway > TFC tubulin folding cofactors > cofactor (TFC-E) (2)

Cytoskeleton organisation > actin and tubulin folding > post-CCT Tubulin folding pathway > TFC tubulin folding cofactors > cofactor (TFC-A) (2):
Gohir.A11G302200, Gohir.D11G317800

Cytoskeleton organisation > actin and tubulin folding > post-CCT Tubulin folding pathway > TFC tubulin folding cofactors > cofactor (TFC-B) (4):
- Gohir.A04G092832
- Gohir.A13G100300
- Gohir.D04G132100
- Gohir.D13G103900

Cytoskeleton organisation > actin and tubulin folding > post-CCT Tubulin folding pathway > TFC tubulin folding cofactors > cofactor (TFC-C) (2):
Gohir.A11G202400, Gohir.D11G220800

Cytoskeleton organisation > actin and tubulin folding > post-CCT Tubulin folding pathway > TFC tubulin folding cofactors > cofactor (TFC-D) (2):
- Gohir.D05G336900
- Gohir.A04G045800

Cytoskeleton organisation > actin and tubulin folding > post-CCT Tubulin folding pathway > TFC tubulin folding cofactors > cofactor (TFC-E) (2):
- Gohir.A13G116000
- Gohir.D13G119200
